CTP biosynthesis via salvage pathway in Peptoniphilus duerdenii ATCC BAA-1640

Class: Pyrimidine metabolism. Proteins placed by automatic annotation (unreviewed entries).

Sub-pathway: CTP from cytidine
Step 1 of 3: uridine/cytidine kinase (EC 2.7.1.48). Genes: udk (HMPREF9225_1740, E0NNK1)
  cytidine + ATP = CMP + ADP + H(+) [RHEA:24674]
  uridine + ATP = UMP + ADP + H(+) [RHEA:16825]
